One subsystem of AGORA2 Lactococcus raffinolactis 4877, a genome-scale metabolic model of Lactococcus raffinolactis 4877, version 2.01: 11 reactions and 11 genes.
Reactions are grouped by the subsystem they have in other AGORA2 strains.

1. adenylsuccinate lyase, EC 4.3.2.2
   N6-(1,2-Dicarboxyethyl)-AMP <=> AMP + Fumarate  (cytoplasm)
   Genes: 1215915.3.peg.956

2. adenylosuccinate lyase, EC 4.3.2.2
   (S)-2-[5-Amino-1-(5-phospho-D-ribosyl)imidazole-4-carboxamido]succinate <=> 5-Amino-1-(5-Phospho-D-ribosyl)imidazole-4-carboxamide + Fumarate  (cytoplasm)
   Genes: 1215915.3.peg.956

3. Phosphoribosylaminoimidazolecarboxamide Formyltransferase, EC 2.1.2.3
   10-Formyltetrahydrofolate + 5-Amino-1-(5-Phospho-D-ribosyl)imidazole-4-carboxamide <=> 5-Formamido-1-(5-phospho-D-ribosyl)imidazole-4-carboxamide + 5,6,7,8-Tetrahydrofolate  (cytoplasm)
   Genes: 1215915.3.197_12.peg

4. IMP Cyclohydrolase, EC 2.1.2.3, 3.5.4.10
   H2O + IMP <=> 5-Formamido-1-(5-phospho-D-ribosyl)imidazole-4-carboxamide  (cytoplasm)
   Genes: 1215915.3.197_12.peg

5. Glutamine Phosphoribosyldiphosphate Amidotransferase, EC 2.4.2.14
   L-glutamine + H2O + 5-Phospho-alpha-D-ribose 1-diphosphate => L-glutamate + Diphosphate + 5-Phospho-beta-D-ribosylamine  (cytoplasm)
   Genes: 1215915.3.577.peg

6. phosphoribosylglycinamide synthetase, EC 6.3.4.13
   ATP + Glycine + 5-Phospho-beta-D-ribosylamine => ADP + N1-(5-Phospho-D-ribosyl)glycinamide + H+ + phosphate  (cytoplasm)
   Genes: 1215915.3.953.peg

7. phosphoribosylglycinamide formyltransferase, irreversible, EC 2.1.2.2
   10-Formyltetrahydrofolate + N1-(5-Phospho-D-ribosyl)glycinamide => N2-Formyl-N1-(5-phospho-D-ribosyl)glycinamide + H+ + 5,6,7,8-Tetrahydrofolate  (cytoplasm)
   Genes: 1215915.3.2365_3.peg

8. Phosphoribosylformylglycinamidine Synthase, EC 6.3.5.3
   ATP + N2-Formyl-N1-(5-phospho-D-ribosyl)glycinamide + L-glutamine + H2O => ADP + 2-(Formamido)-N1-(5-phospho-D-ribosyl)acetamidine + L-glutamate + H+ + phosphate  (cytoplasm)
   Genes: 1215915.3.1371_5_6.peg or 1215915.3.1371_5_6.peg or 1215915.3.1372_5_6.peg or 1215915.3.1372_5_6.peg

9. phosphoribosylaminoimidazole synthase, EC 6.3.3.1
   ATP + 2-(Formamido)-N1-(5-phospho-D-ribosyl)acetamidine => ADP + 5-amino-1-(5-phospho-D-ribosyl)imidazole + 2 H+ + phosphate  (cytoplasm)
   Genes: 1215915.3.2366_8.peg

10. Phosphoribosylaminoimidazole carboxylase, EC 4.1.1.21
   5-amino-1-(5-phospho-D-ribosyl)imidazole + ATP + Bicarbonate => 5-amino-1-(5-phospho-D-ribosyl)imidazole-4-carboxylate + ADP + H+ + phosphate  (cytoplasm)
   Genes: 1215915.3.954_22.peg or 1215915.3.955_9.peg

11. phosphoribosylaminoimidazolesuccinocarboxamide synthase, EC 6.3.2.6
   5-amino-1-(5-phospho-D-ribosyl)imidazole-4-carboxylate + L-aspartate + ATP => (S)-2-[5-Amino-1-(5-phospho-D-ribosyl)imidazole-4-carboxamido]succinate + ADP + H+ + phosphate  (cytoplasm)
   Genes: 1215915.3.1373_10.peg

Subsystem: Purine synthesis